Dioxin degradation - Cohnella candida
KEGG pathway coh00621
Organism: Cohnella candida (Prokaryotes > Bacteria > Bacilli > Cohnella)
The steps and any description are KEGG's general ones. This genome's genes are matched to them by orthology.
Class: Metabolism > Xenobiotics biodegradation and metabolism

[Reactions]
  2-Hydroxy-2,4-pentadienoate => 4-Hydroxy-2-oxopentanoate. 2-Hydroxy-2,4-pentadienoate + H2O <=> 4-Hydroxy-2-oxopentanoate (R02601, EC 4.2.1.80). Catalysed by 2-keto-4-pentenoate hydratase: EAV92_02595.
  4-Hydroxy-2-oxopentanoate => Pyruvate + Acetaldehyde. Acetaldehyde + Pyruvate <=> 4-Hydroxy-2-oxopentanoate (R00750, EC 4.1.3.39). Catalysed by 4-hydroxy 2-oxovalerate aldolase: EAV92_14120.
  Acetaldehyde => Acetyl-CoA. Acetaldehyde + CoA + NAD+ <=> Acetyl-CoA + NADH + H+ (R00228, EC 1.2.1.10). Catalysed by acetaldehyde dehydrogenase: EAV92_02600.
  2-Hydroxymuconate <=> gamma-Oxalocrotonate (R03966, EC 5.3.2.6). Catalysed by 4-oxalocrotonate tautomerase: EAV92_02615.
  gamma-Oxalocrotonate => 2-Hydroxy-2,4-pentadienoate. gamma-Oxalocrotonate <=> 2-Hydroxy-2,4-pentadienoate + CO2 (R02602, EC 4.1.1.77). Catalysed by 2-oxo-3-hexenedioate decarboxylase: EAV92_02610.
